Lipoprotein biosynthesis (signal peptide cleavage) in Brevundimonas lenta

Class: Protein modification. Proteins placed by automatic annotation (unreviewed entries).

Other members. Genes: lspA (GGR12_002671, A0A7W6JEQ7)
